Organism: Carica papaya
Source: MapMan bin assignment (PLAZA 5.0)

Genes assigned to this bin (1):
- Cpa.g.sc29.25

MapMan bin: Carbohydrate metabolism > nucleotide sugar biosynthesis > nucleotide rhamnose biosynthesis > dTDP-rhamnose synthase (NRS-ER)
Identifier: 3.13.6.2
Parent bin: Carbohydrate metabolism > nucleotide sugar biosynthesis > nucleotide rhamnose biosynthesis
